Path2Models BMID000000141467: Indole alkaloid biosynthesis
Organism: Takifugu rubripes
1 reaction and 1 gene.
The model assigns no subsystems; reactions are grouped by the KEGG pathway of their KEGG reaction, so a group may be only a fragment of its pathway. Arrows are two-way because the pipeline did not curate directions.

1. L-Tryptophan decarboxy-lyase (MNXR3344_i), EC 4.1.1.28
   H(+) + L-tryptophan zwitterion ⇌ CO(2) + tryptaminium  (intracellular)
   Genes: ddc